MapMan bin: Chromatin organisation > post-translational histone modification > histone acetylation > NuA4 histone acetyltransferase complex > Piccolo module > component EPL1
Species: Helianthus annuus
Database: MapMan bin assignment (PLAZA 5.0)
Identifier: 12.3.1.1.1.1
Parent bin: Chromatin organisation > post-translational histone modification > histone acetylation > NuA4 histone acetyltransferase complex > Piccolo module

Genes assigned to this bin (3):
- HanXRQChr08g0234351
- HanXRQChr17g0545561
- HanXRQChr17g0570801
